A KEGG organism pathway
Organism: Nakaseomyces glabratus (Eukaryotes > Fungi > Ascomycetes > Saccharomycetes)
Derived from the reference map by orthology, which does not show that the pathway is active here.

Reactions
  Dolichyl phosphate D-mannose + [Protein]-L-serine => (Man)1 (Ser/Thr)1. Dolichyl phosphate D-mannose + [Protein]-L-serine <=> Dolichyl phosphate + G13027 (R07620, EC 2.4.1.109). Catalysed by dolichyl-phosphate-mannose-protein mannosyltransferase: GVI51_F00627 (2887973), GVI51_J10857 (2889521), PMT2 (2889674), GVI51_K00825 (2890151), GVI51_L07051 (2890834), GVI51_L07095 (2890979), GVI51_M00121 (2891148).

Compounds on the reference map, across all species
CTP; CDP-ribitol; D-Ribitol 5-phosphate; [Protein]-L-serine; Dolichyl phosphate D-mannose; (GlcNAc)1 (Man)1 (Ser/Thr)1; (Man)1 (Ser/Thr)1; (GlcNAc)2 (Man)1 (Ser/Thr)1; (Gal)1 (GlcA)1 (GlcNAc)1 (Man)1 (Ser/Thr)1; (Gal)2 (GlcA)1 (GlcNAc)2 (Man)1 (Ser/Thr)1; O-Mannose core M1; (Gal)1 (GlcNAc)1 (Man)1 (Neu5Ac)1 (Ser/Thr)1; O-Mannose core M2; (GlcNAc)1 (Man)1 (Ser/Thr)1; (Gal)1 (GlcA)1 (GlcNAc)1 (Man)1 (S)1 (Ser/Thr)1; (Gal)2 (GlcA)1 (GlcNAc)2 (Man)1 (S)1 (Ser/Thr)1; (Gal)2 (GlcNAc)2 (Man)1 (Neu5Ac)2 (Ser/Thr)1; O-mannose core M3; Phospho-core M3; (GalNAc)1 (GlcNAc)1 (Man)1 (Rib-ol)1 (P)2 (Ser/Thr)1; (GalNAc)1 (GlcNAc)1 (Man)1 (Rib-ol)2 (P)3 (Ser/Thr)1; (GalNAc)1 (GlcNAc)1 (Man)1 (Rib-ol)2 (Xyl)1 (P)3 (Ser/Thr)1; (GalNAc)1 (GlcA)1 (GlcNAc)1 (Man)1 (Rib-ol)2 (Xyl)1 (P)3 (Ser/Thr)1; (GalNAc)1 (GlcA)1 (GlcNAc)1 (Man)1 (Rib-ol)2 (Xyl)2 (P)3 (Ser/Thr)1; (GalNAc)1 (GlcA)2 (GlcNAc)1 (Man)1 (Rib-ol)2 (Xyl)2 (P)3 (Ser/Thr)1; (GalNAc)1 (GlcA)2 (GlcNAc)1 (Man)1 (Rib-ol)2 (Xyl)2 (*)1 (P)3 (Ser/Thr)1; (Gal)1 (GlcNAc)1 (LFuc)1 (Man)1 (Ser/Thr)1

This pathway is Mannose type O-glycan biosynthesis - Nakaseomyces glabratus.
KEGG pathway cgr00515
Class: Metabolism > Glycan biosynthesis and metabolism

Biosynthesis of mammalian O-mannosyl glycans is initiated by the transfer of mannose from mannose-P-Dol to serine or threonine residue, followed by extensions with N-acetylglucosamine (GlcNAc) and galactose (Gal) to generate core M1, M2 and M3 glycans. Core M1 and M2 glycans can then be further attached by fucose residues, sialic acid terminals and sulfatded glucuroinc acid terminals. Core M3 glycan is involved in the synthesis of alpha-dystroglycan, a heavily glycosylated protein found in muscle and brain tissues. Core M3 glycan contains a tandem repeat of ribitol 5-phosphate (Rbo5P) and -alpha3-GlcA-beta3-Xyl- repeating structures. Defects of genes encoding core glycans and modified core M3 glycans are associated with various congenital diseases, such as muscular dystrophies caused by reduced O-mannosylation of alpha-dystroglycan in skeletal muscles.

Related pathways
  N-Glycan biosynthesis
